Prephenate biosynthesis in Halothermothrix orenii H 168

Class: Metabolic intermediate biosynthesis. Proteins placed by automatic annotation (unreviewed entries).

Sub-pathway: prephenate from chorismate
Step 1 of 1: chorismate mutase (EC 5.4.99.5). Genes: Hore_10340 (B8CWX1)
  chorismate = prephenate [RHEA:13897]
